Organism: Virgibacillus necropolis. Proteins placed by automatic annotation (unreviewed entries).

Other members. Genes: CFK40_02975 (A0A221M8R3)

Pathway: butanoate metabolism (lipid metabolism) in Virgibacillus necropolis.
